L-serine biosynthesis in Sodiomyces alkalinus F11

Class: Amino-acid biosynthesis. Proteins placed by automatic annotation (unreviewed entries).

Sub-pathway: L-serine from 3-phospho-D-glycerate
Step 1 of 3: phosphoglycerate dehydrogenase (EC 1.1.1.95). Genes: SODALDRAFT_335744 (A0A3N2PQC8)
  (2R)-3-phosphoglycerate + NAD(+) = 3-phosphooxypyruvate + NADH + H(+) [RHEA:12641]
Step 1 of 3: phosphoglycerate dehydrogenase (EC 1.1.1.95); 2-oxoglutarate reductase (EC 1.1.1.399). Genes: SODALDRAFT_307369 (A0A3N2Q2A8)
  (2R)-3-phosphoglycerate + NAD(+) = 3-phosphooxypyruvate + NADH + H(+) [RHEA:12641]
  (R)-2-hydroxyglutarate + NAD(+) = 2-oxoglutarate + NADH + H(+) [RHEA:49612]
Step 2 of 3: phosphoserine transaminase (EC 2.6.1.52). Genes: SODALDRAFT_335964 (A0A3N2Q5S9)
  O-phospho-L-serine + 2-oxoglutarate = 3-phosphooxypyruvate + L-glutamate [RHEA:14329]
  4-(phosphooxy)-L-threonine + 2-oxoglutarate = (R)-3-hydroxy-2-oxo-4-phosphooxybutanoate + L-glutamate [RHEA:16573]

Not placed at a step:
Other members. Genes: SODALDRAFT_330659 (A0A3N2Q2E7)
